# Lysine degradation - Candidatus Rickettsiella viridis
KEGG pathway rvi00310
Organism: Candidatus Rickettsiella viridis (Prokaryotes > Bacteria > other Gammaproteobacteria > Rickettsiella)
Projected from a reference pathway through KEGG orthologs, so not all of it need apply to this organism.
Class: Metabolism > Amino acid metabolism

[Reactions]
- Crotonoyl-CoA => (S)-3-Hydroxybutanoyl-CoA. (S)-3-Hydroxybutanoyl-CoA <=> Crotonoyl-CoA + H2O (R03026, EC 4.2.1.17). Catalysed by 3-hydroxyacyl-CoA dehydrogenase / enoyl-CoA hydratase / 3-hydroxybutyryl-CoA epimerase: yfcX (RVIR1_11970).
- (S)-3-Hydroxybutanoyl-CoA <=> Acetoacetyl-CoA. (S)-3-Hydroxybutanoyl-CoA + NAD+ <=> Acetoacetyl-CoA + NADH + H+ (R01975, EC 1.1.1.35). Catalysed by 3-hydroxyacyl-CoA dehydrogenase / enoyl-CoA hydratase / 3-hydroxybutyryl-CoA epimerase: yfcX.
- Acetoacetyl-CoA => Acetyl-CoA. 2 Acetyl-CoA <=> CoA + Acetoacetyl-CoA (R00238, EC 2.3.1.9). Catalysed by acetyl-CoA C-acetyltransferase: RVIR1_11980.
- [Dihydrolipoyllysine-residue succinyltransferase] S-glutaryldihydrolipoyllysine => Glutaryl-CoA. Glutaryl-CoA + Enzyme N6-(dihydrolipoyl)lysine <=> CoA + [Dihydrolipoyllysine-residue succinyltransferase] S-glutaryldihydrolipoyllysine (R02571, EC 2.3.1.61). Catalysed by 2-oxoglutarate dehydrogenase E2 component (dihydrolipoamide succinyltransferase): sucB (RVIR1_06800).
- Enzyme N6-(dihydrolipoyl)lysine => Enzyme N6-(lipoyl)lysine. Enzyme N6-(dihydrolipoyl)lysine + NAD+ <=> Enzyme N6-(lipoyl)lysine + NADH + H+ (R07618, EC 1.8.1.4). Catalysed by dihydrolipoyl dehydrogenase: lpdA (RVIR1_09540).
